# Lipopolysaccharide biosynthesis - Paenibacillus pabuli
KEGG pathway ppab00540
Organism: Paenibacillus pabuli (Prokaryotes > Bacteria > Bacilli > Paenibacillus)
Projected from a reference pathway through KEGG orthologs, so not all of it need apply to this organism.
Class: Metabolism > Glycan biosynthesis and metabolism

Reactions:
* UDP-N-acetyl-alpha-D-glucosamine => UDP-3-O-(3-hydroxytetradecanoyl)-N-acetylglucosamine. (3R)-3-Hydroxytetradecanoyl-[acyl-carrier protein] + UDP-N-acetyl-alpha-D-glucosamine <=> Acyl-carrier protein + UDP-3-O-(3-hydroxytetradecanoyl)-N-acetylglucosamine (R04567, EC 2.3.1.129). Catalysed by UDP-N-acetylglucosamine acyltransferase: lpxA (KET34_06025).
* UDP-3-O-(3-hydroxytetradecanoyl)-N-acetylglucosamine => UDP-3-O-(3-hydroxytetradecanoyl)-D-glucosamine. UDP-3-O-(3-hydroxytetradecanoyl)-N-acetylglucosamine + H2O <=> UDP-3-O-(3-hydroxytetradecanoyl)-D-glucosamine + Acetate (R04587, EC 3.5.1.108). Catalysed by UDP-3-O-[3-hydroxymyristoyl] N-acetylglucosamine deacetylase: lpxC (KET34_06015).
* UDP-3-O-(3-hydroxytetradecanoyl)-D-glucosamine => UDP-2,3-bis(3-hydroxytetradecanoyl)glucosamine. UDP-3-O-(3-hydroxytetradecanoyl)-D-glucosamine + (3R)-3-Hydroxytetradecanoyl-[acyl-carrier protein] <=> UDP-2,3-bis(3-hydroxytetradecanoyl)glucosamine + Acyl-carrier protein (R04550, EC 2.3.1.191). Catalysed by UDP-3-O-[3-hydroxymyristoyl] glucosamine N-acyltransferase: lpxD (KET34_06020).
